GMP biosynthesis in Litorimonas taeanensis

Class: Purine metabolism. Proteins placed by automatic annotation (unreviewed entries).

Sub-pathway: GMP from XMP (L-Gln route)
Step 1 of 1: GMP synthase (glutamine-hydrolyzing) (EC 6.3.5.2). Genes: guaA (DES40_0672, A0A420WK18)
  XMP + L-glutamine + ATP + H2O = GMP + L-glutamate + AMP + diphosphate + 2 H(+) [RHEA:11680]
